Protein homeostasis > protein quality control > ER Quality Control (ERQC) machinery > BiP chaperone system > co-chaperone (ERdj7)
Digitaria exilis, MapMan bin assignment (PLAZA 5.0)

Identifier: 19.1.1.2.4
Parent bin: Protein homeostasis > protein quality control > ER Quality Control (ERQC) machinery > BiP chaperone system

Genes assigned to this bin (2):
- Dexi1B01G0015310
- Dexi1A01G0016390
